# Cytoskeleton organisation > actin and tubulin folding > Prefoldin co-chaperone complex

Organism: Triticum aestivum
Source: MapMan bin assignment (PLAZA 5.0)

Cytoskeleton organisation > actin and tubulin folding > Prefoldin co-chaperone complex > component PFD1 (3):
LOC123045039, LOC123188700, TraesCS2D03G0574000

Cytoskeleton organisation > actin and tubulin folding > Prefoldin co-chaperone complex > component PFD2 (4):
LOC123054561, LOC123190419, LOC123164188, LOC123046713

Cytoskeleton organisation > actin and tubulin folding > Prefoldin co-chaperone complex > component PFD3 (3):
- LOC123119749 (probable prefoldin subunit 3)
- LOC123102552 (probable prefoldin subunit 3)
- LOC123110743 (probable prefoldin subunit 3)

Cytoskeleton organisation > actin and tubulin folding > Prefoldin co-chaperone complex > component PFD4 (1):
- LOC123122755 (probable prefoldin subunit 4)

Cytoskeleton organisation > actin and tubulin folding > Prefoldin co-chaperone complex > component PFD5 (3):
- LOC123046712 (probable prefoldin subunit 5)
- LOC123122091 (probable prefoldin subunit 5)
- LOC123181137 (probable prefoldin subunit 5)

Cytoskeleton organisation > actin and tubulin folding > Prefoldin co-chaperone complex > component PFD6 (3):
LOC123060503, LOC123069055, LOC123077576

Identifier: 20.3.2
Parent bin: Cytoskeleton organisation > actin and tubulin folding
Child terms with annotated genes: Cytoskeleton organisation > actin and tubulin folding > Prefoldin co-chaperone complex > component PFD1 (3); Cytoskeleton organisation > actin and tubulin folding > Prefoldin co-chaperone complex > component PFD2 (4); Cytoskeleton organisation > actin and tubulin folding > Prefoldin co-chaperone complex > component PFD3 (3); Cytoskeleton organisation > actin and tubulin folding > Prefoldin co-chaperone complex > component PFD4 (1); Cytoskeleton organisation > actin and tubulin folding > Prefoldin co-chaperone complex > component PFD5 (3); Cytoskeleton organisation > actin and tubulin folding > Prefoldin co-chaperone complex > component PFD6 (3)
